Target: Gabrb2
Organism: Mus musculus (translated from human by orthology)
Identifier: P63137
Protein name: Gamma-aminobutyric acid receptor subunit beta-2

Regulation collected from pathway and interaction resources:
1. Prkcb (Protein kinase C beta type) acts on Gabrb2 [HPRD, NetworKIN, PhosphoPoint, phosphoELM; PMID 1321150, 17570479]
2. Signalling regulators without a cited paper, each acts on Gabrb2: Akt1 [iPTMnet]; Prkca, Prkcd, Prkce, Prkcg [HPRD, phosphoELM]
3. Phosphorylation at Ser472 by Akt1 [PhosphoSite]
4. Binding partners, no direction known: Gabra1 [BioGRID, HINT; PMID 11278514, 29950725, 32879488, 35803245, 35933426, 37607940]; Trak2 [HPRD, Lit-BM-17; PMID 12034717, 12435728]